Pathway: Inositol phosphate metabolism - Pandoraea faecigallinarum
KEGG pathway pfg00562
Organism: Pandoraea faecigallinarum (Prokaryotes > Bacteria > Betaproteobacteria > Pandoraea)
Derived from the reference map by orthology, which does not show that the pathway is active here.
Class: Metabolism > Carbohydrate metabolism

Reactions
  1D-myo-Inositol 3-phosphate => myo-Inositol. 1D-myo-Inositol 3-phosphate + H2O <=> myo-Inositol + Orthophosphate (R01187, EC 3.1.3.25). Catalysed by myo-inositol-1(or 4)-monophosphatase: AB870_20140.
  Inositol 1-phosphate => myo-Inositol. Inositol 1-phosphate + H2O <=> myo-Inositol + Orthophosphate (R01185, EC 3.1.3.25). Catalysed by myo-inositol-1(or 4)-monophosphatase: AB870_20140.
  3-Oxopropanoate => Acetyl-CoA. 3-Oxopropanoate + CoA + NAD+ <=> Acetyl-CoA + CO2 + NADH + H+ (R00705, EC 1.2.1.18, 1.2.1.27). Catalysed by malonate-semialdehyde dehydrogenase (acetylating) / methylmalonate-semialdehyde dehydrogenase: AB870_03195, AB870_07520.
  3-Oxopropanoate => Acetyl-CoA. 3-Oxopropanoate + CoA + NADP+ <=> Acetyl-CoA + CO2 + NADPH + H+ (R00706, EC 1.2.1.18). Catalysed by malonate-semialdehyde dehydrogenase (acetylating) / methylmalonate-semialdehyde dehydrogenase: AB870_03195, AB870_07520.
  Glycerone phosphate => D-Glyceraldehyde 3-phosphate. D-Glyceraldehyde 3-phosphate <=> Glycerone phosphate (R01015, EC 5.3.1.1). Catalysed by triosephosphate isomerase (TIM): AB870_19745.
  myo-Inositol 4-phosphate => myo-Inositol. myo-Inositol 4-phosphate + H2O <=> myo-Inositol + Orthophosphate (R01186, EC 3.1.3.25). Catalysed by myo-inositol-1(or 4)-monophosphatase: AB870_20140.
  Phytic acid => Inositol 1,2,3,5,6-pentakisphosphate. Phytic acid + H2O <=> Inositol 1,2,3,5,6-pentakisphosphate + Orthophosphate (R03372, EC 3.1.3.26). Catalysed by 4-phytase / acid phosphatase: AB870_14950.

Compounds on the reference map, across all species
Acetyl-CoA; D-Glucose 6-phosphate; Glycerone phosphate; D-Glyceraldehyde 3-phosphate; myo-Inositol; D-Glucuronate; 3-Oxopropanoate; D-Tagaturonate; 1,2-Diacyl-sn-glycerol; 2,4,6/3,5-Pentahydroxycyclohexanone; Inositol 1-phosphate; 1-Phosphatidyl-D-myo-inositol; Phytic acid; 1D-myo-Inositol 1,4-bisphosphate; 1D-myo-Inositol 1,3,4-trisphosphate; D-myo-Inositol 1,4,5-trisphosphate; 1D-myo-Inositol 1,3,4,5-tetrakisphosphate; 1-Phosphatidyl-1D-myo-inositol 4-phosphate; 1D-myo-Inositol 1,3,4,5,6-pentakisphosphate; myo-Inositol 4-phosphate; D-Bornesitol; L-Bornesitol; 1D-myo-Inositol 3-phosphate; D-myo-Inositol 1,3-bisphosphate; D-myo-Inositol 3,4-bisphosphate; 3D-3,5/4-Trihydroxycyclohexane-1,2-dione; 1D-myo-Inositol 1,3,4,6-tetrakisphosphate; 1D-myo-Inositol 3,4,5,6-tetrakisphosphate; 1-Phosphatidyl-1D-myo-inositol 3-phosphate; D-myo-Inositol 1,2,4,5,6-pentakisphosphate; Inositol 1,2,3,5,6-pentakisphosphate; 1-Phosphatidyl-D-myo-inositol 4,5-bisphosphate; Phosphatidylinositol-3,4,5-trisphosphate; scyllo-Inositol; 2-Deoxy-5-keto-D-gluconic acid; 2-Deoxy-5-keto-D-gluconic acid 6-phosphate; 1-Phosphatidyl-1D-myo-inositol 3,4-bisphosphate; 1D-myo-Inositol 1,4,5,6-tetrakisphosphate; 1-Phosphatidyl-1D-myo-inositol 3,5-bisphosphate; 1-Phosphatidyl-1D-myo-inositol 5-phosphate; 5-Deoxy-D-glucuronate; CDP-1L-myo-inositol; Bis(1L-myo-inositol)-3,1'-phosphate 1-phosphate; 1D-chiro-Inositol; 1-Keto-D-chiro-inositol; 3-Dehydro-scyllo-inosose; 5-Dehydro-L-gluconate

Related pathways
  Glycolysis / Gluconeogenesis; Citrate cycle (TCA cycle); Pentose and glucuronate interconversions; Glycerophospholipid metabolism
